Lysine degradation - Pectobacterium aroidearum
KEGG pathway pari00310
Organism: Pectobacterium aroidearum (Prokaryotes > Bacteria > Enterobacteria > Pectobacterium)
Derived from the reference map by orthology, which does not show that the pathway is active here.
Class: Metabolism > Amino acid metabolism

## Reactions
5-Oxopentanoate <=> Glutarate. 5-Oxopentanoate + NAD+ + H2O <=> Glutarate + NADH + H+ (R02401, EC 1.2.1.20). Catalysed by succinate-semialdehyde dehydrogenase / glutarate-semialdehyde dehydrogenase: I2D83_11930, I2D83_20535.
Crotonoyl-CoA => (S)-3-Hydroxybutanoyl-CoA. (S)-3-Hydroxybutanoyl-CoA <=> Crotonoyl-CoA + H2O (R03026, EC 4.2.1.17). Catalysed by 3-hydroxyacyl-CoA dehydrogenase / enoyl-CoA hydratase / 3-hydroxybutyryl-CoA epimerase: fadJ (I2D83_07320); 3-hydroxyacyl-CoA dehydrogenase / enoyl-CoA hydratase / 3-hydroxybutyryl-CoA epimerase / enoyl-CoA isomerase: fadB (I2D83_20955).
(S)-3-Hydroxybutanoyl-CoA <=> Acetoacetyl-CoA. (S)-3-Hydroxybutanoyl-CoA + NAD+ <=> Acetoacetyl-CoA + NADH + H+ (R01975, EC 1.1.1.35). Catalysed by 3-hydroxyacyl-CoA dehydrogenase / enoyl-CoA hydratase / 3-hydroxybutyryl-CoA epimerase: fadJ; 3-hydroxyacyl-CoA dehydrogenase / enoyl-CoA hydratase / 3-hydroxybutyryl-CoA epimerase / enoyl-CoA isomerase: fadB.
Acetoacetyl-CoA => Acetyl-CoA. 2 Acetyl-CoA <=> CoA + Acetoacetyl-CoA (R00238, EC 2.3.1.9). Catalysed by acetyl-CoA C-acetyltransferase: I2D83_16250.
L-Lysine <=> D-Lysine (R00460, EC 5.1.1.10). Catalysed by amino-acid racemase: I2D83_16190.
(R)-2-Hydroxyglutarate <=> 2-Oxoglutarate (R13036, EC 1.1.-.-). Catalysed by (R)-2-hydroxyglutarate dehydrogenase: I2D83_13095.
[Dihydrolipoyllysine-residue succinyltransferase] S-glutaryldihydrolipoyllysine => Glutaryl-CoA. Glutaryl-CoA + Enzyme N6-(dihydrolipoyl)lysine <=> CoA + [Dihydrolipoyllysine-residue succinyltransferase] S-glutaryldihydrolipoyllysine (R02571, EC 2.3.1.61). Catalysed by 2-oxoglutarate dehydrogenase E2 component (dihydrolipoamide succinyltransferase): odhB (I2D83_14715), odhB (I2D83_15805).
Enzyme N6-(dihydrolipoyl)lysine => Enzyme N6-(lipoyl)lysine. Enzyme N6-(dihydrolipoyl)lysine + NAD+ <=> Enzyme N6-(lipoyl)lysine + NADH + H+ (R07618, EC 1.8.1.4). Catalysed by dihydrolipoyl dehydrogenase: lpdA (I2D83_03985), lpdA (I2D83_14710).
Cadaverine => 5-Aminopentanal. Cadaverine + 2-Oxoglutarate <=> 5-Aminopentanal + L-Glutamate (R12214, EC 2.6.1.82). Catalysed by putrescine aminotransferase: ygjG (I2D83_14910), I2D83_19570.
5-Aminopentanal => 5-Aminopentanoate. 5-Aminopentanal + NAD+ + H2O <=> 5-Aminopentanoate + NADH + H+ (R12215, EC 1.2.1.19). Catalysed by aminobutyraldehyde dehydrogenase: patD (I2D83_14915).
Acetoacetate + Butanoyl-CoA => Acetoacetyl-CoA. Butanoyl-CoA + Acetoacetate <=> Butanoic acid + Acetoacetyl-CoA (R01365, EC 2.8.3.9). Catalysed by acetate CoA/acetoacetate CoA-transferase alpha subunit: atoD (I2D83_16240); acetate CoA/acetoacetate CoA-transferase beta subunit: I2D83_16245.
D-Lysine <=> 6-Amino-2-oxohexanoate. D-Lysine + 2-Oxo acid <=> 6-Amino-2-oxohexanoate + D-Amino acid (R02851, EC 2.6.1.21). Catalysed by D-alanine transaminase: I2D83_07090.
